Glucagon signaling in metabolic regulation

Organism: Schizosaccharomyces pombe
Source: Reactome R-SPO-163359; GO: cellular response to glucagon stimulus (GO:0071377)

Inferred computationally, by protein orthology, from the curated human pathway; names of forms and residue numbers follow that pathway's proteins.

Part of: Integration of energy metabolism
Sub-pathways:
- PKA activation in glucagon signalling

PMID: 12626323

Members (sub-pathways included) (2): cgs1, pka1